Fatty acid degradation - Acinetobacter tibetensis
KEGG pathway atz00071
Organism: Acinetobacter tibetensis (Prokaryotes > Bacteria > other Gammaproteobacteria > Acinetobacter)
Genes are placed on KEGG's reference pathway by orthology. The organism may not use every step.
Class: Metabolism > Lipid metabolism

## beta-Oxidation (module M00087, complete in this genome)
Step 1: Palmitoyl-CoA => trans-Hexadec-2-enoyl-CoA. Palmitoyl-CoA + FAD <=> trans-Hexadec-2-enoyl-CoA + FADH2 (R01279, EC 1.3.8.7, 1.3.8.8). Catalysed by acyl-CoA dehydrogenase: M5E07_07815, M5E07_08205, M5E07_08820; long-chain-acyl-CoA dehydrogenase: M5E07_01880, M5E07_10660.
Step 2: trans-Hexadec-2-enoyl-CoA <=> (S)-3-Hydroxyhexadecanoyl-CoA. (S)-3-Hydroxyhexadecanoyl-CoA <=> trans-Hexadec-2-enoyl-CoA + H2O (R04738, EC 4.2.1.17). Catalysed by enoyl-CoA hydratase: M5E07_00910, M5E07_03780; 3-hydroxyacyl-CoA dehydrogenase / enoyl-CoA hydratase / 3-hydroxybutyryl-CoA epimerase: M5E07_13190; 3-hydroxyacyl-CoA dehydrogenase / enoyl-CoA hydratase / 3-hydroxybutyryl-CoA epimerase / enoyl-CoA isomerase: fadB (M5E07_14725).
Step 3: (S)-3-Hydroxyhexadecanoyl-CoA <=> 3-Oxopalmitoyl-CoA. (S)-3-Hydroxyhexadecanoyl-CoA + NAD+ <=> 3-Oxopalmitoyl-CoA + NADH + H+ (R04737, EC 1.1.1.35). Catalysed by 3-hydroxyacyl-CoA dehydrogenase / enoyl-CoA hydratase / 3-hydroxybutyryl-CoA epimerase: M5E07_13190; 3-hydroxyacyl-CoA dehydrogenase / enoyl-CoA hydratase / 3-hydroxybutyryl-CoA epimerase / enoyl-CoA isomerase: fadB.
Step 4: 3-Oxopalmitoyl-CoA <=> Tetradecanoyl-CoA + Acetyl-CoA. Tetradecanoyl-CoA + Acetyl-CoA <=> CoA + 3-Oxopalmitoyl-CoA (R03991, EC 2.3.1.16). Catalysed by acetyl-CoA acyltransferase: fadA (M5E07_14730).
Step 5: Tetradecanoyl-CoA => trans-Tetradec-2-enoyl-CoA. Tetradecanoyl-CoA + FAD <=> trans-Tetradec-2-enoyl-CoA + FADH2 (R03990, EC 1.3.8.7, 1.3.8.8). Catalysed by acyl-CoA dehydrogenase: M5E07_07815, M5E07_08205, M5E07_08820; long-chain-acyl-CoA dehydrogenase: M5E07_01880, M5E07_10660.
Step 6: trans-Tetradec-2-enoyl-CoA <=> (S)-3-Hydroxytetradecanoyl-CoA. (S)-3-Hydroxytetradecanoyl-CoA <=> trans-Tetradec-2-enoyl-CoA + H2O (R04740, EC 4.2.1.17). Catalysed by enoyl-CoA hydratase: M5E07_00910, M5E07_03780; 3-hydroxyacyl-CoA dehydrogenase / enoyl-CoA hydratase / 3-hydroxybutyryl-CoA epimerase: M5E07_13190; 3-hydroxyacyl-CoA dehydrogenase / enoyl-CoA hydratase / 3-hydroxybutyryl-CoA epimerase / enoyl-CoA isomerase: fadB.
Step 7: (S)-3-Hydroxytetradecanoyl-CoA <=> 3-Oxotetradecanoyl-CoA. (S)-3-Hydroxytetradecanoyl-CoA + NAD+ <=> 3-Oxotetradecanoyl-CoA + NADH (R04739, EC 1.1.1.35). Catalysed by 3-hydroxyacyl-CoA dehydrogenase / enoyl-CoA hydratase / 3-hydroxybutyryl-CoA epimerase: M5E07_13190; 3-hydroxyacyl-CoA dehydrogenase / enoyl-CoA hydratase / 3-hydroxybutyryl-CoA epimerase / enoyl-CoA isomerase: fadB.
Step 8: 3-Oxotetradecanoyl-CoA <=> Lauroyl-CoA + Acetyl-CoA. Lauroyl-CoA + Acetyl-CoA <=> CoA + 3-Oxotetradecanoyl-CoA (R03858, EC 2.3.1.16). Catalysed by acetyl-CoA acyltransferase: fadA.
Step 9: Lauroyl-CoA => 2-trans-Dodecenoyl-CoA. Lauroyl-CoA + FAD <=> 2-trans-Dodecenoyl-CoA + FADH2 (R03857, EC 1.3.8.7, 1.3.8.8). Catalysed by acyl-CoA dehydrogenase: M5E07_07815, M5E07_08205, M5E07_08820; long-chain-acyl-CoA dehydrogenase: M5E07_01880, M5E07_10660.
Step 10: 2-trans-Dodecenoyl-CoA <=> (S)-3-Hydroxydodecanoyl-CoA. (S)-3-Hydroxydodecanoyl-CoA <=> 2-trans-Dodecenoyl-CoA + H2O (R04170, EC 4.2.1.17). Catalysed by enoyl-CoA hydratase: M5E07_00910, M5E07_03780; 3-hydroxyacyl-CoA dehydrogenase / enoyl-CoA hydratase / 3-hydroxybutyryl-CoA epimerase: M5E07_13190; 3-hydroxyacyl-CoA dehydrogenase / enoyl-CoA hydratase / 3-hydroxybutyryl-CoA epimerase / enoyl-CoA isomerase: fadB.
Step 11: (S)-3-Hydroxydodecanoyl-CoA <=> 3-Oxododecanoyl-CoA. (S)-3-Hydroxydodecanoyl-CoA + NAD+ <=> 3-Oxododecanoyl-CoA + NADH + H+ (R04741, EC 1.1.1.35). Catalysed by 3-hydroxyacyl-CoA dehydrogenase / enoyl-CoA hydratase / 3-hydroxybutyryl-CoA epimerase: M5E07_13190; 3-hydroxyacyl-CoA dehydrogenase / enoyl-CoA hydratase / 3-hydroxybutyryl-CoA epimerase / enoyl-CoA isomerase: fadB.
Step 12: 3-Oxododecanoyl-CoA <=> Decanoyl-CoA + Acetyl-CoA. Decanoyl-CoA + Acetyl-CoA <=> CoA + 3-Oxododecanoyl-CoA (R04742, EC 2.3.1.16). Catalysed by acetyl-CoA acyltransferase: fadA.
Step 13: Decanoyl-CoA => trans-Dec-2-enoyl-CoA. Decanoyl-CoA + FAD <=> trans-Dec-2-enoyl-CoA + FADH2 (R04754, EC 1.3.8.7, 1.3.8.8). Catalysed by acyl-CoA dehydrogenase: M5E07_07815, M5E07_08205, M5E07_08820; long-chain-acyl-CoA dehydrogenase: M5E07_01880, M5E07_10660.
Step 14: trans-Dec-2-enoyl-CoA <=> (S)-Hydroxydecanoyl-CoA. (S)-Hydroxydecanoyl-CoA <=> trans-Dec-2-enoyl-CoA + H2O (R04744, EC 4.2.1.17). Catalysed by enoyl-CoA hydratase: M5E07_00910, M5E07_03780; 3-hydroxyacyl-CoA dehydrogenase / enoyl-CoA hydratase / 3-hydroxybutyryl-CoA epimerase: M5E07_13190; 3-hydroxyacyl-CoA dehydrogenase / enoyl-CoA hydratase / 3-hydroxybutyryl-CoA epimerase / enoyl-CoA isomerase: fadB.
Step 15: (S)-Hydroxydecanoyl-CoA <=> 3-Oxodecanoyl-CoA. Reaction R04743. No gene is listed for this step.
Step 16: 3-Oxodecanoyl-CoA <=> Octanoyl-CoA + Acetyl-CoA. Octanoyl-CoA + Acetyl-CoA <=> CoA + 3-Oxodecanoyl-CoA (R03778, EC 2.3.1.16). Catalysed by acetyl-CoA acyltransferase: fadA.
Step 17: Octanoyl-CoA => trans-Oct-2-enoyl-CoA. Octanoyl-CoA + FAD <=> trans-Oct-2-enoyl-CoA + FADH2 (R03777, EC 1.3.8.7, 1.3.8.8). Catalysed by acyl-CoA dehydrogenase: M5E07_07815, M5E07_08205, M5E07_08820; long-chain-acyl-CoA dehydrogenase: M5E07_01880, M5E07_10660.
Step 18: trans-Oct-2-enoyl-CoA <=> (S)-3-Hydroxyoctanoyl-CoA. (S)-3-Hydroxyoctanoyl-CoA <=> trans-Oct-2-enoyl-CoA + H2O (R04746, EC 4.2.1.17). Catalysed by enoyl-CoA hydratase: M5E07_00910, M5E07_03780; 3-hydroxyacyl-CoA dehydrogenase / enoyl-CoA hydratase / 3-hydroxybutyryl-CoA epimerase: M5E07_13190; 3-hydroxyacyl-CoA dehydrogenase / enoyl-CoA hydratase / 3-hydroxybutyryl-CoA epimerase / enoyl-CoA isomerase: fadB.
Step 19: (S)-3-Hydroxyoctanoyl-CoA <=> 3-Oxooctanoyl-CoA. (S)-3-Hydroxyoctanoyl-CoA + NAD+ <=> 3-Oxooctanoyl-CoA + NADH + H+ (R04745, EC 1.1.1.35). Catalysed by 3-hydroxyacyl-CoA dehydrogenase / enoyl-CoA hydratase / 3-hydroxybutyryl-CoA epimerase: M5E07_13190; 3-hydroxyacyl-CoA dehydrogenase / enoyl-CoA hydratase / 3-hydroxybutyryl-CoA epimerase / enoyl-CoA isomerase: fadB.
Step 20: 3-Oxooctanoyl-CoA <=> Hexanoyl-CoA + Acetyl-CoA. Hexanoyl-CoA + Acetyl-CoA <=> CoA + 3-Oxooctanoyl-CoA (R04747, EC 2.3.1.16). Catalysed by acetyl-CoA acyltransferase: fadA.
Step 21: Hexanoyl-CoA => trans-Hex-2-enoyl-CoA. Hexanoyl-CoA + FAD <=> trans-Hex-2-enoyl-CoA + FADH2 (R04751, EC 1.3.8.1, 1.3.8.7, 1.3.8.8). Catalysed by butyryl-CoA dehydrogenase: M5E07_00905; acyl-CoA dehydrogenase: M5E07_07815, M5E07_08205, M5E07_08820; long-chain-acyl-CoA dehydrogenase: M5E07_01880, M5E07_10660.
Step 22: trans-Hex-2-enoyl-CoA <=> (S)-Hydroxyhexanoyl-CoA. (S)-Hydroxyhexanoyl-CoA <=> trans-Hex-2-enoyl-CoA + H2O (R04749, EC 4.2.1.17). Catalysed by enoyl-CoA hydratase: M5E07_00910, M5E07_03780; 3-hydroxyacyl-CoA dehydrogenase / enoyl-CoA hydratase / 3-hydroxybutyryl-CoA epimerase: M5E07_13190; 3-hydroxyacyl-CoA dehydrogenase / enoyl-CoA hydratase / 3-hydroxybutyryl-CoA epimerase / enoyl-CoA isomerase: fadB.
Step 23: (S)-Hydroxyhexanoyl-CoA <=> 3-Oxohexanoyl-CoA. (S)-Hydroxyhexanoyl-CoA + NAD+ <=> 3-Oxohexanoyl-CoA + NADH + H+ (R04748, EC 1.1.1.35). Catalysed by 3-hydroxyacyl-CoA dehydrogenase / enoyl-CoA hydratase / 3-hydroxybutyryl-CoA epimerase: M5E07_13190; 3-hydroxyacyl-CoA dehydrogenase / enoyl-CoA hydratase / 3-hydroxybutyryl-CoA epimerase / enoyl-CoA isomerase: fadB.
Step 24: 3-Oxohexanoyl-CoA <=> Butanoyl-CoA + Acetyl-CoA. Acetyl-CoA + Butanoyl-CoA <=> CoA + 3-Oxohexanoyl-CoA (R01177, EC 2.3.1.16, 2.3.1.9). Catalysed by acetyl-CoA C-acetyltransferase: M5E07_07310, M5E07_11085, M5E07_13130, M5E07_13185; acetyl-CoA acyltransferase: fadA.
Step 25: Butanoyl-CoA => Crotonoyl-CoA. Butanoyl-CoA + FAD <=> FADH2 + Crotonoyl-CoA (R01175, EC 1.3.8.1, 1.3.8.7). Catalysed by butyryl-CoA dehydrogenase: M5E07_00905; acyl-CoA dehydrogenase: M5E07_07815, M5E07_08205, M5E07_08820.
Step 26: Crotonoyl-CoA <=> (S)-3-Hydroxybutanoyl-CoA. (S)-3-Hydroxybutanoyl-CoA <=> Crotonoyl-CoA + H2O (R03026, EC 4.2.1.17). Catalysed by enoyl-CoA hydratase: M5E07_00910, M5E07_03780; 3-hydroxyacyl-CoA dehydrogenase / enoyl-CoA hydratase / 3-hydroxybutyryl-CoA epimerase: M5E07_13190; 3-hydroxyacyl-CoA dehydrogenase / enoyl-CoA hydratase / 3-hydroxybutyryl-CoA epimerase / enoyl-CoA isomerase: fadB.
Step 27: (S)-3-Hydroxybutanoyl-CoA <=> Acetoacetyl-CoA. (S)-3-Hydroxybutanoyl-CoA + NAD+ <=> Acetoacetyl-CoA + NADH + H+ (R01975, EC 1.1.1.35). Catalysed by 3-hydroxyacyl-CoA dehydrogenase / enoyl-CoA hydratase / 3-hydroxybutyryl-CoA epimerase: M5E07_13190; 3-hydroxyacyl-CoA dehydrogenase / enoyl-CoA hydratase / 3-hydroxybutyryl-CoA epimerase / enoyl-CoA isomerase: fadB.
Step 28: Acetoacetyl-CoA <=> Acetyl-CoA. 2 Acetyl-CoA <=> CoA + Acetoacetyl-CoA (R00238, EC 2.3.1.16, 2.3.1.9). Catalysed by acetyl-CoA C-acetyltransferase: M5E07_07310, M5E07_11085, M5E07_13130, M5E07_13185; acetyl-CoA acyltransferase: fadA.

## Further reactions
* Hexadecanoic acid <=> Palmitoyl-CoA. ATP + Hexadecanoic acid + CoA <=> AMP + Palmitoyl-CoA + Diphosphate (R01280, EC 6.2.1.3). Catalysed by long-chain-fatty-acid---CoA ligase: M5E07_06890, M5E07_15210.
* (S)-3-Hydroxybutanoyl-CoA <=> (R)-3-Hydroxybutanoyl-CoA (R03276, EC 5.1.2.3). Catalysed by 3-hydroxyacyl-CoA dehydrogenase / enoyl-CoA hydratase / 3-hydroxybutyryl-CoA epimerase: M5E07_13190; 3-hydroxyacyl-CoA dehydrogenase / enoyl-CoA hydratase / 3-hydroxybutyryl-CoA epimerase / enoyl-CoA isomerase: fadB.
* Glutaryl-CoA => Crotonoyl-CoA. Glutaryl-CoA + FAD <=> FADH2 + Crotonoyl-CoA + CO2 (R02487, EC 1.3.8.6). Catalysed by glutaryl-CoA dehydrogenase: M5E07_09035.
* cis,cis-3,6-Dodecadienoyl-CoA <=> trans,cis-Lauro-2,6-dienoyl-CoA (R04756, EC 5.3.3.8). Catalysed by 3-hydroxyacyl-CoA dehydrogenase / enoyl-CoA hydratase / 3-hydroxybutyryl-CoA epimerase / enoyl-CoA isomerase: fadB.
* Primary alcohol <=> Aldehyde. Primary alcohol + NAD+ <=> Aldehyde + NADH + H+ (R00623, EC 1.1.1.1). Catalysed by S-(hydroxymethyl)glutathione dehydrogenase / alcohol dehydrogenase: M5E07_07860; alcohol dehydrogenase, propanol-preferring: adhP (M5E07_15380); alcohol dehydrogenase: M5E07_09820.
* Fatty acid => omega-Hydroxy fatty acid. Fatty acid + Oxygen + 2 Reduced rubredoxin + 2 H+ <=> omega-Hydroxy fatty acid + 2 Oxidized rubredoxin + H2O (R01347, EC 1.14.15.3). Catalysed by alkane 1-monooxygenase: M5E07_08830.
* Oxidized rubredoxin => Reduced rubredoxin. 2 Reduced rubredoxin + NAD+ + H+ <=> 2 Oxidized rubredoxin + NADH (R02000, EC 1.18.1.1, 1.18.1.3). Catalysed by 3-phenylpropionate/trans-cinnamate dioxygenase ferredoxin reductase component: M5E07_14140; rubredoxin---NAD+ reductase: rubB (M5E07_04735).
* Reduced rubredoxin + Alkane => Primary alcohol + Oxidized rubredoxin. Alkane + 2 Reduced rubredoxin + Oxygen + 2 H+ <=> 2 Oxidized rubredoxin + Primary alcohol + H2O (R02281, EC 1.14.15.3). Catalysed by alkane 1-monooxygenase: M5E07_08830.

## Compounds on the reference map, across all species
CoA; Acetyl-CoA; Aldehyde; Butanoyl-CoA; Palmitoyl-CoA; Fatty acid; Primary alcohol; Acyl-carrier protein; Hexadecanoic acid; Acetoacetyl-CoA; Reduced rubredoxin; Oxidized rubredoxin; Glutarate; Hexadecanal; Glutaryl-CoA; Long-chain fatty acid; 1-Hexadecanol; Crotonoyl-CoA; (S)-3-Hydroxybutanoyl-CoA; Alkane; Lauroyl-CoA; Octanoyl-CoA; Tetradecanoyl-CoA; L-Palmitoylcarnitine; 2-trans-Dodecenoyl-CoA; omega-Hydroxy fatty acid; (R)-3-Hydroxybutanoyl-CoA; alpha-Hydroxy fatty acid; (S)-3-Hydroxyhexadecanoyl-CoA; 3-Oxopalmitoyl-CoA; (S)-3-Hydroxytetradecanoyl-CoA; 3-Oxotetradecanoyl-CoA; (S)-3-Hydroxydodecanoyl-CoA; 3-Oxododecanoyl-CoA; (S)-Hydroxydecanoyl-CoA; 3-Oxodecanoyl-CoA; (S)-3-Hydroxyoctanoyl-CoA; 3-Oxooctanoyl-CoA; (S)-Hydroxyhexanoyl-CoA; 3-Oxohexanoyl-CoA; Hexanoyl-CoA; trans-Hex-2-enoyl-CoA; trans-Hexadec-2-enoyl-CoA; trans-Tetradec-2-enoyl-CoA; Decanoyl-CoA; trans-Dec-2-enoyl-CoA; trans-Oct-2-enoyl-CoA; trans,cis-Lauro-2,6-dienoyl-CoA; cis,cis-3,6-Dodecadienoyl-CoA; Long-chain acyl-[acyl-carrier protein]

## Modules complete in this genome
* beta-Oxidation, acyl-CoA synthesis (M00086)
* beta-Oxidation (M00087)

## Related pathways
* Citrate cycle (TCA cycle); Fatty acid biosynthesis; Glycerolipid metabolism; Glyoxylate and dicarboxylate metabolism; Butanoate metabolism
